A KEGG organism pathway
Organism: Staphylococcus equorum (Prokaryotes > Bacteria > Bacilli > Staphylococcus)
Derived from the reference map by orthology, which does not show that the pathway is active here.
Only part of this genome's gene assignments is listed here.

Reactions:
D-Ornithine <=> 5-Amino-2-oxopentanoic acid. D-Ornithine + 2-Oxo acid <=> 5-Amino-2-oxopentanoic acid + D-Amino acid (R02459, EC 2.6.1.21). Catalysed by D-alanine transaminase: SE1039_15720.
D-Arginine <=> 5-Guanidino-2-oxopentanoate. D-Arginine + 2-Oxo acid <=> 5-Guanidino-2-oxopentanoate + D-Amino acid (R02924, EC 2.6.1.21). Catalysed by D-alanine transaminase: SE1039_15720.
L-Alanine <=> D-Alanine (R00401, EC 5.1.1.1). Catalysed by alanine racemase: SE1039_12390, SE1039_17670.
D-Alanine <=> Pyruvate. D-Alanine + 2-Oxoglutarate <=> Pyruvate + D-Glutamate (R01148, EC 2.6.1.21). Catalysed by D-alanine transaminase: SE1039_15720.
D-Alanine => D-Alanyl-D-alanine. ATP + 2 D-Alanine <=> ADP + Orthophosphate + D-Alanyl-D-alanine (R01150, EC 6.3.2.4). Catalysed by D-alanine-D-alanine ligase: SE1039_17740.
D-Alanine <=> Pyruvate. D-Amino acid + Pyruvate <=> 2-Oxo acid + D-Alanine (R01344, EC 2.6.1.21). Catalysed by D-alanine transaminase: SE1039_15720.
D-Alanine => O-D-Alanyl-poly(ribitol phosphate). ATP + D-Alanine + Poly(ribitol phosphate) <=> AMP + Diphosphate + O-D-Alanyl-poly(ribitol phosphate) (R02718, EC 6.1.1.13). Catalysed by D-alanine--poly(phosphoribitol) ligase subunit 1: SE1039_06930; D-alanine--poly(phosphoribitol) ligase subunit 2: SE1039_06950.
D-Glutamine => D-Glutamate. D-Glutamine + H2O <=> D-Glutamate + Ammonia (R01579, EC 3.5.1.2). Catalysed by phosphoribosylformylglycinamidine synthase subunit PurQ / glutaminase: SE1039_08270.
D-Glutamate => UDP-N-acetylmuramoyl-L-alanyl-D-glutamate. ATP + UDP-N-acetylmuramoyl-L-alanine + D-Glutamate <=> ADP + Orthophosphate + UDP-N-acetylmuramoyl-L-alanyl-D-glutamate (R02783, EC 6.3.2.9). Catalysed by UDP-N-acetylmuramoylalanine--D-glutamate ligase: SE1039_09300.
L-Glutamate <=> D-Glutamate (R00260, EC 5.1.1.3). Catalysed by glutamate racemase: SE1039_09000.
D-Serine <=> Pyruvate. D-Serine <=> Pyruvate + Ammonia (R00221, EC 4.3.1.18). Catalysed by D-serine dehydratase: SE1039_21340.
L-Ornithine <=> D-Ornithine (R00672, EC 5.1.1.12). Catalysed by ornithine racemase: SE1039_18690.
D-Phenylalanine <=> Phenylpyruvate. D-Phenylalanine + 2-Oxoglutarate <=> Phenylpyruvate + D-Glutamate (R01582, EC 2.6.1.21). Catalysed by D-alanine transaminase: SE1039_15720.
D-Cysteine => Pyruvate. D-Cysteine + H2O <=> Hydrogen sulfide + Ammonia + Pyruvate (R01874, EC 4.4.1.15). Catalysed by D-cysteine desulfhydrase: SE1039_22090.
meso-2,6-Diaminoheptanedioate => L-Lysine. meso-2,6-Diaminoheptanedioate <=> L-Lysine + CO2 (R00451, EC 4.1.1.20). Catalysed by diaminopimelate decarboxylase: SE1039_12400.
D-Lysine => 6-Amino-2-oxohexanoate. D-Lysine + 2-Oxo acid <=> 6-Amino-2-oxohexanoate + D-Amino acid (R02851, EC 2.6.1.21). Catalysed by D-alanine transaminase: SE1039_15720.

The pathway described above: D-Amino acid metabolism - Staphylococcus equorum
KEGG pathway seqo00470
Class: Metabolism > Metabolism of other amino acids
